Pathway: Pyrimidine metabolism - Mucilaginibacter mali
KEGG pathway mmab00240
Organism: Mucilaginibacter mali (Prokaryotes > Bacteria > Bacteroidota > Mucilaginibacter)
Genes are placed on KEGG's reference pathway by orthology. The organism may not use every step.
Class: Metabolism > Nucleotide metabolism

Pyrimidine ribonucleotide biosynthesis, UMP => UDP/UTP,CDP/CTP (module M00052, complete in this genome)
1. UMP <=> UDP. ATP + UMP <=> ADP + UDP (R00158, EC 2.7.4.22). Catalysed by uridylate kinase: HQ865_23065.
2. UDP <=> UTP. ATP + UDP <=> ADP + UTP (R00156, EC 2.7.4.6). Catalysed by nucleoside-diphosphate kinase: HQ865_17000.
3. UTP => CTP. ATP + UTP + Ammonia <=> ADP + Orthophosphate + CTP (R00571, EC 6.3.4.2). Catalysed by CTP synthase: HQ865_07620. Alternatively: ATP + UTP + L-Glutamine + H2O <=> ADP + Orthophosphate + CTP + L-Glutamate (R00573, EC 6.3.4.2). Catalysed by CTP synthase: HQ865_07620.
4. CTP <=> CDP. ATP + CDP <=> ADP + CTP (R00570, EC 2.7.4.6). Catalysed by nucleoside-diphosphate kinase: HQ865_17000.

Deoxyribonucleotide biosynthesis, ADP/GDP/CDP/UDP => dATP/dGTP/dCTP/dUTP (module M00053, complete in this genome)
1. ADP => dADP. dADP + Thioredoxin disulfide + H2O <=> Thioredoxin + ADP (R02017, EC 1.17.4.1). Catalysed by ribonucleoside-diphosphate reductase alpha chain: HQ865_17750, HQ865_24265, HQ865_25520; ribonucleoside-diphosphate reductase beta chain: HQ865_17755.
2. dADP => dATP. ATP + dADP <=> ADP + dATP (R01137, EC 2.7.4.6). Catalysed by nucleoside-diphosphate kinase: HQ865_17000.
3. New starting compound: GDP => dGDP. dGDP + Thioredoxin disulfide + H2O <=> GDP + Thioredoxin (R02019, EC 1.17.4.1). Catalysed by ribonucleoside-diphosphate reductase alpha chain: HQ865_17750, HQ865_24265, HQ865_25520; ribonucleoside-diphosphate reductase beta chain: HQ865_17755.
4. dGDP => dGTP. ATP + dGDP <=> ADP + dGTP (R01857, EC 2.7.4.6). Catalysed by nucleoside-diphosphate kinase: HQ865_17000.
5. New starting compound: CDP => dCDP. dCDP + Thioredoxin disulfide + H2O <=> Thioredoxin + CDP (R02024, EC 1.17.4.1). Catalysed by ribonucleoside-diphosphate reductase alpha chain: HQ865_17750, HQ865_24265, HQ865_25520; ribonucleoside-diphosphate reductase beta chain: HQ865_17755.
6. dCDP <=> dCTP. ATP + dCDP <=> ADP + dCTP (R02326, EC 2.7.4.6). Catalysed by nucleoside-diphosphate kinase: HQ865_17000.
7. New starting compound: UDP => dUDP. dUDP + Thioredoxin disulfide + H2O <=> Thioredoxin + UDP (R02018, EC 1.17.4.1). Catalysed by ribonucleoside-diphosphate reductase alpha chain: HQ865_17750, HQ865_24265, HQ865_25520; ribonucleoside-diphosphate reductase beta chain: HQ865_17755.
8. dUDP <=> dUTP. ATP + dUDP <=> ADP + dUTP (R02331, EC 2.7.4.6). Catalysed by nucleoside-diphosphate kinase: HQ865_17000.

De novo pyrimidine biosynthesis, glutamine (+ PRPP) => UMP (module M00051, partly present)
1. L-Glutamine => Carbamoyl phosphate. 2 ATP + L-Glutamine + HCO3- + H2O <=> 2 ADP + Orthophosphate + L-Glutamate + Carbamoyl phosphate (R00575, EC 6.3.5.5). Catalysed by carbamoyl-phosphate synthase large subunit: HQ865_08465, carB (HQ865_19280); carbamoyl-phosphate synthase small subunit: carA (HQ865_17855).
2. Carbamoyl phosphate => N-Carbamoyl-L-aspartate. Carbamoyl phosphate + L-Aspartate <=> Orthophosphate + N-Carbamoyl-L-aspartate (R01397, EC 2.1.3.2). Catalysed by aspartate carbamoyltransferase catalytic subunit: HQ865_16810.
3. N-Carbamoyl-L-aspartate <=> (S)-Dihydroorotate. (S)-Dihydroorotate + H2O <=> N-Carbamoyl-L-aspartate (R01993, EC 3.5.2.3). Catalysed by dihydroorotase: HQ865_07520, HQ865_08690.
4. (S)-Dihydroorotate <=> Orotate. (S)-Dihydroorotate + Quinone <=> Orotate + Hydroquinone (R01868, EC 1.3.5.2). Catalysed by dihydroorotate dehydrogenase: HQ865_06590.
5. Orotate + 5-Phospho-alpha-D-ribose 1-diphosphate <=> Orotidine 5'-phosphate. Orotidine 5'-phosphate + Diphosphate <=> Orotate + 5-Phospho-alpha-D-ribose 1-diphosphate (R01870, EC 2.4.2.10). Catalysed by orotate phosphoribosyltransferase: HQ865_07160.
6. Orotidine 5'-phosphate => UMP. Orotidine 5'-phosphate <=> UMP + CO2 (R00965, EC 4.1.1.23). Catalysed by orotidine-5'-phosphate decarboxylase: pyrF (HQ865_12380).

Pyrimidine deoxyribonucleotide biosynthesis, UDP => dTTP (module M00938, partly present)
1. UDP => dUDP. Reaction R02018 (HQ865_17750, HQ865_24265, HQ865_25520, HQ865_17755), as in step 7 of module M00053.
2. dUDP <=> dUTP. Reaction R02331 (HQ865_17000), as in step 8 of module M00053.
3. dUTP => dUMP. dUTP + H2O <=> dUMP + Diphosphate (R02100, EC 3.6.1.23). Catalysed by dUTP diphosphatase: dut (HQ865_18285).
4. dUMP => dTMP. dUMP + 5,10-Methylenetetrahydrofolate <=> Dihydrofolate + dTMP (R02101, EC 2.1.1.45). Catalysed by thymidylate synthase: HQ865_12520.
5. dTMP => dTDP. Reaction R02094. No gene is listed for this step.
6. dTDP <=> dTTP. ATP + dTDP <=> ADP + dTTP (R02093, EC 2.7.4.6). Catalysed by nucleoside-diphosphate kinase: HQ865_17000.

Further reactions
- 3-Oxopropanoate => 3-Hydroxypropanoate. 3-Hydroxypropanoate + NADP+ <=> 3-Oxopropanoate + NADPH + H+ (R09289, EC 1.1.1.-). Catalysed by 3-hydroxy acid dehydrogenase / malonic semialdehyde reductase: HQ865_04800.
- Uracil => UMP. UMP + Diphosphate <=> Uracil + 5-Phospho-alpha-D-ribose 1-diphosphate (R00966, EC 2.4.2.9). Catalysed by uracil phosphoribosyltransferase: upp (HQ865_18025); pyrimidine operon attenuation protein / uracil phosphoribosyltransferase: pyrR (HQ865_16805), HQ865_22175.
- UMP => Uridine. UMP + H2O <=> Uridine + Orthophosphate (R00963, EC 3.1.3.5). Catalysed by 5'/3'-nucleotidase: surE (HQ865_14665).
- Uridine => UMP. ATP + Uridine <=> ADP + UMP (R00964, EC 2.7.1.48). Catalysed by uridine kinase: HQ865_05835.
- Uridine => UMP. UTP + Uridine <=> UDP + UMP (R00967). Catalysed by uridine kinase: HQ865_05835.
- Uridine => UMP. GTP + Uridine <=> GDP + UMP (R00968, EC 2.7.1.48). Catalysed by uridine kinase: HQ865_05835.
- Uridine => UMP. ITP + Uridine <=> IDP + UMP (R00970). Catalysed by uridine kinase: HQ865_05835.
- Uridine <=> Uracil. Uridine + Orthophosphate <=> Uracil + alpha-D-Ribose 1-phosphate (R01876, EC 2.4.2.3). Catalysed by uridine phosphorylase: HQ865_08085.
- Uridine => UMP. dGTP + Uridine <=> dGDP + UMP (R01880). Catalysed by uridine kinase: HQ865_05835.
- Uridine => UMP. dTTP + Uridine <=> dTDP + UMP (R02097). Catalysed by uridine kinase: HQ865_05835.
- Uridine => UMP. dCTP + Uridine <=> dCDP + UMP (R02327). Catalysed by uridine kinase: HQ865_05835.
- Uridine => UMP. dUTP + Uridine <=> dUDP + UMP (R02332). Catalysed by uridine kinase: HQ865_05835.
- dUMP => Deoxyuridine. dUMP + H2O <=> Deoxyuridine + Orthophosphate (R02102, EC 3.1.3.5). Catalysed by 5'/3'-nucleotidase: surE.
- Deoxyuridine => dUMP. ATP + Deoxyuridine <=> ADP + dUMP (R02099, EC 2.7.1.21). Catalysed by thymidine kinase: HQ865_17710.
- Deoxyuridine <=> Uracil. Deoxyuridine + Orthophosphate <=> Uracil + 2-Deoxy-D-ribose 1-phosphate (R02484, EC 2.4.2.3). Catalysed by uridine phosphorylase: HQ865_08085.
- dTMP => Thymidine. dTMP + H2O <=> Thymidine + Orthophosphate (R01569, EC 3.1.3.5). Catalysed by 5'/3'-nucleotidase: surE.
- Thymidine => dTMP. ATP + Thymidine <=> ADP + dTMP (R01567, EC 2.7.1.21). Catalysed by thymidine kinase: HQ865_17710.
- dTTP => dTMP. dTTP + H2O <=> dTMP + Diphosphate (R11323, EC 3.6.1.-). Catalysed by nucleoside triphosphate pyrophosphatase: maf (HQ865_07500).
- UTP => UMP. UTP + H2O <=> UMP + Diphosphate (R00662, EC 3.6.1.-). Catalysed by nucleoside triphosphate pyrophosphatase: maf.
- CTP => CMP. CTP + H2O <=> CMP + Diphosphate (R00515, EC 3.6.1.-). Catalysed by nucleoside triphosphate pyrophosphatase: maf.
- Cytidine => CMP. ATP + Cytidine <=> ADP + CMP (R00513, EC 2.7.1.48). Catalysed by uridine kinase: HQ865_05835.
- CMP => Cytidine. CMP + H2O <=> Cytidine + Orthophosphate (R00511, EC 3.1.3.5). Catalysed by 5'/3'-nucleotidase: surE.
- Cytidine => CMP. UTP + Cytidine <=> UDP + CMP (R00516). Catalysed by uridine kinase: HQ865_05835.
- CMP <=> CDP. ATP + CMP <=> ADP + CDP (R00512, EC 2.7.4.25). Catalysed by CMP/dCMP kinase: HQ865_06015.
- dCMP => dUMP. dCMP + H2O <=> dUMP + Ammonia (R01663, EC 3.5.4.12). Catalysed by dCMP deaminase: HQ865_04960.
- dCMP => Deoxycytidine. dCMP + H2O <=> Deoxycytidine + Orthophosphate (R01664, EC 3.1.3.5). Catalysed by 5'/3'-nucleotidase: surE.
- Deoxycytidine => dCMP. ATP + Deoxycytidine <=> ADP + dCMP (R01666, EC 2.7.1.74). Catalysed by deoxyadenosine/deoxycytidine kinase: HQ865_07640.
- dCMP <=> dCDP. ATP + dCMP <=> ADP + dCDP (R01665, EC 2.7.4.25). Catalysed by CMP/dCMP kinase: HQ865_06015.
- 2'-Deoxy-5-hydroxymethylcytidine-5'-diphosphate => 2'-Deoxy-5-hydroxymethylcytidine-5'-triphosphate. 2'-Deoxy-5-hydroxymethylcytidine-5'-diphosphate + ATP <=> 2'-Deoxy-5-hydroxymethylcytidine-5'-triphosphate + ADP (R00139, EC 2.7.4.6). Catalysed by nucleoside-diphosphate kinase: HQ865_17000.
- Deoxycytidine => Deoxyuridine. Deoxycytidine + H2O <=> Deoxyuridine + Ammonia (R02485, EC 3.5.4.5). Catalysed by cytidine deaminase: HQ865_15010.
- dCTP => dUTP. dCTP + H2O <=> dUTP + Ammonia (R02325, EC 3.5.4.13). Catalysed by dCTP deaminase: HQ865_18335.
- Cytidine => CMP. GTP + Cytidine <=> GDP + CMP (R00517, EC 2.7.1.48). Catalysed by uridine kinase: HQ865_05835.
- Cytidine => CMP. dATP + Cytidine <=> dADP + CMP (R01548). Catalysed by uridine kinase: HQ865_05835.
- Cytidine => Uridine. Cytidine + H2O <=> Uridine + Ammonia (R01878, EC 3.5.4.5). Catalysed by cytidine deaminase: HQ865_15010.
- Cytidine => CMP. dGTP + Cytidine <=> dGDP + CMP (R02091). Catalysed by uridine kinase: HQ865_05835.
- Cytidine => CMP. dCTP + Cytidine <=> dCDP + CMP (R02371). Catalysed by uridine kinase: HQ865_05835.
- Cytidine => CMP. dUTP + Cytidine <=> dUDP + CMP (R02372). Catalysed by uridine kinase: HQ865_05835.
- 3'-UMP => Uridine. 3'-UMP + H2O <=> Uridine + Orthophosphate (R01877, EC 3.1.3.6). Catalysed by 5'/3'-nucleotidase: surE.
- 3'-CMP => Cytidine. 3'-CMP + H2O <=> Cytidine + Orthophosphate (R02370, EC 3.1.3.6). Catalysed by 5'/3'-nucleotidase: surE.

Modules complete in this genome
- Pyrimidine ribonucleotide biosynthesis, UMP => UDP/UTP,CDP/CTP (M00052)
- Deoxyribonucleotide biosynthesis, ADP/GDP/CDP/UDP => dATP/dGTP/dCTP/dUTP (M00053)
